# RNA biosynthesis > RNA polymerase III-dependent transcription > transcription factor (TFIIIa)

Organism: Beta vulgaris
Source: MapMan bin assignment (PLAZA 5.0)

Genes assigned to this bin (1):
- EL10Ac3g07342

Identifier: 15.4.2
Parent bin: RNA biosynthesis > RNA polymerase III-dependent transcription
